L-serine biosynthesis in Pseudomonas linyingensis

Class: Amino-acid biosynthesis. Proteins placed by automatic annotation (unreviewed entries).

Sub-pathway: L-serine from 3-phospho-D-glycerate
Step 1 of 3: phosphoglycerate dehydrogenase (EC 1.1.1.95); 2-oxoglutarate reductase (EC 1.1.1.399). Genes: SAMN05216201_104250 (A0A1H6VXD7)
  (2R)-3-phosphoglycerate + NAD(+) = 3-phosphooxypyruvate + NADH + H(+) [RHEA:12641]
  (R)-2-hydroxyglutarate + NAD(+) = 2-oxoglutarate + NADH + H(+) [RHEA:49612]
Step 2 of 3: phosphoserine transaminase (EC 2.6.1.52). Genes: serC (SAMN05216201_107185, A0A1H6Y3R1)
  O-phospho-L-serine + 2-oxoglutarate = 3-phosphooxypyruvate + L-glutamate [RHEA:14329]
  4-(phosphooxy)-L-threonine + 2-oxoglutarate = (R)-3-hydroxy-2-oxo-4-phosphooxybutanoate + L-glutamate [RHEA:16573]
Step 3 of 3: phosphoserine phosphatase (EC 3.1.3.3). Genes: SAMN05216201_102363 (A0A1H6TTV8)
  O-phospho-D-serine + H2O = D-serine + phosphate [RHEA:24873]
  O-phospho-L-serine + H2O = L-serine + phosphate [RHEA:21208]
